Glycolysis in Ehrlichia chaffeensis Arkansas

Genome GCF_000013145.1 (Alphaproteobacteria); 6 of 18 orthologous groups present.

- FbaB, Fructose bisphosphate aldolase, class IA (COG1830; EC 4.1.2.13): ECH_RS00425 (WP_011452392.1, 300 aa)
  beta-D-fructose 1,6-bisphosphate = D-glyceraldehyde 3-phosphate + dihydroxyacetone phosphate
- TpiA, Triosephosphate isomerase (COG0149; EC 5.3.1.1): ECH_RS02715 (WP_011452736.1, 240 aa)
  D-glyceraldehyde 3-phosphate = dihydroxyacetone phosphate
- GapA, Glyceraldehyde-3-phosphate dehydrogenase (COG0057; EC 1.2.1.12): ECH_RS00070 (WP_011452350.1, 335 aa)
  D-glyceraldehyde 3-phosphate + phosphate + NAD(+) = (2R)-3-phospho-glyceroyl phosphate + NADH + H(+)
- Pgk, 3-phosphoglycerate kinase (COG0126; EC 2.7.2.3): ECH_RS00260 (WP_011452375.1, 383 aa)
  (2R)-3-phosphoglycerate + ATP = (2R)-3-phospho-glyceroyl phosphate + ADP
- GpmI, Phosphoglycerate mutase, BPG-independent (COG0696; EC 5.4.2.12): ECH_RS02110 (WP_011452642.1, 501 aa)
  (2R)-2-phosphoglycerate = (2R)-3-phosphoglycerate
- Eno, Enolase (COG0148; EC 4.2.1.11): ECH_RS02275 (WP_006010553.1, 421 aa)
  (2R)-2-phosphoglycerate = phosphoenolpyruvate + H2O
Not found in this genome: Glk (COG0837), Hxk (COG5026), Pgi (COG0166), OxdD (COG2140), PfkA (COG0205), RbsK (COG0524), Pfk2 (COG4809), Fba (COG0191), Fba1 (COG3588), GpmA (COG0588), ApgM (COG3635), PykF (COG0469)
